Organism: Ureibacillus massiliensis 4400831 = CIP 108448 = CCUG 49529. Proteins placed by automatic annotation (unreviewed entries).

Sub-pathway: 1,4-dihydroxy-2-naphthoate from chorismate
Step 3 of 7: 2-succinyl-6-hydroxy-2,4-cyclohexadiene-1-carboxylate synthase (EC 4.2.99.20). Genes: menH (CD30_17935, A0A0A3IVV7)
  5-enolpyruvoyl-6-hydroxy-2-succinyl-cyclohex-3-ene-1-carboxylate = (1R,6R)-6-hydroxy-2-succinyl-cyclohexa-2,4-diene-1-carboxylate + pyruvate [RHEA:25597]
Step 4 of 7: o-succinylbenzoate synthase (EC 4.2.1.113). Genes: menC (CD30_12810, A0A0A3IZW1), menC (CD30_04595, A0A0A3J763)
  (1R,6R)-6-hydroxy-2-succinyl-cyclohexa-2,4-diene-1-carboxylate = 2-succinylbenzoate + H2O [RHEA:10196]
Step 5 of 7: o-succinylbenzoate--CoA ligase (EC 6.2.1.26). Genes: menE (CD30_17950, A0A0A3J0Z1)
  2-succinylbenzoate + ATP + CoA = 2-succinylbenzoyl-CoA + AMP + diphosphate [RHEA:17009]
Step 6 of 7: 1,4-dihydroxy-2-naphthoyl-CoA synthase (EC 4.1.3.36). Genes: menB (CD30_17940, A0A0A3JP87)
  2-succinylbenzoyl-CoA + H(+) = 1,4-dihydroxy-2-naphthoyl-CoA + H2O [RHEA:26562]

Pathway: 1,4-dihydroxy-2-naphthoate biosynthesis (quinol/quinone metabolism) in Ureibacillus massiliensis 4400831 = CIP 108448 = CCUG 49529.
